Prephenate biosynthesis in Comamonas serinivorans

Class: Metabolic intermediate biosynthesis. Proteins placed by automatic annotation (unreviewed entries).

Sub-pathway: prephenate from chorismate
Step 1 of 1: chorismate mutase (EC 5.4.99.5); prephenate dehydratase (EC 4.2.1.51). Genes: CCO03_17215 (A0A1Y0ES17)
  chorismate = prephenate [RHEA:13897]
  prephenate + H(+) = 3-phenylpyruvate + CO2 + H2O [RHEA:21648]
